L-phenylalanine biosynthesis in Epilithonimonas hispanica

Class: Amino-acid biosynthesis. Proteins placed by automatic annotation (unreviewed entries).

Sub-pathway: phenylpyruvate from prephenate
Step 1 of 1: prephenate dehydratase (EC 4.2.1.51); chorismate mutase (EC 5.4.99.5). Genes: DRF58_01965 (A0A3D9D447)
  prephenate + H(+) = 3-phenylpyruvate + CO2 + H2O [RHEA:21648]
  chorismate = prephenate [RHEA:13897]
